Carbohydrate-active enzymes of one genome, by CAZy family (locus or protein name [GenBank protein]).
Glycoside Hydrolases (GH) in 157 proteins; GlycosylTransferases (GT) in 72 proteins; Polysaccharide Lyases (PL) in 14 proteins; Carbohydrate Esterases (CE) in 14 proteins; Auxiliary Activitys (AA) in 7 proteins; Carbohydrate-Binding Modules (CBM) in 35 proteins

GH1
  R8789_29670 [WPB93044.1]
  R8789_06755 [WPB88974.1]
GH2
  R8789_41880 [WPB95190.1]
  R8789_44700 [WPB95710.1]
  R8789_07775 (fragment) [WPB89162.1]
  R8789_07590 [WPB89128.1]
  R8789_06720 [WPB88967.1]
  R8789_11470 (fragment) [WPB89812.1]
  R8789_10035 [WPB89563.1]
GH2+CBM42
  R8789_09505 [WPB96117.1]
GH3
  R8789_31660 [WPB93379.1]
  R8789_30005 [WPB93102.1]
  R8789_37460 [WPB94406.1]
  R8789_32085 [WPB96401.1]
  R8789_45835 [WPB95895.1]
  R8789_42345 [WPB95272.1]
  R8789_09790 [WPB89520.1]
  R8789_06680 [WPB88960.1]
  R8789_18065 [WPB90971.1]
GH4
  R8789_30625 [WPB93197.1]
  R8789_31925 [WPB93420.1]
  R8789_09520 [WPB89469.1]
  R8789_07495 [WPB89109.1]
GH5
  R8789_04925 [WPB88627.1]
  R8789_25920 [WPB92375.1]
  R8789_09785 [WPB89519.1]
  R8789_09795 [WPB89521.1]
GH5+CBM2
  R8789_41135 [WPB95060.1]
GH6
  R8789_29730 [WPB93054.1]
  R8789_36210 [WPB94188.1]
  R8789_29205 [WPB92962.1]
  R8789_45810 [WPB95891.1]
  R8789_25910 [WPB92373.1]
  R8789_13685 [WPB90187.1]
  R8789_16295 [WPB90649.1]
GH8
  R8789_25845 [WPB92360.1]
GH9
  R8789_41310 [WPB96513.1]
  R8789_07370 [WPB89089.1]
GH10+CBM2
  R8789_09830 [WPB89528.1]
GH11
  R8789_23600 [WPB91961.1]
GH12
  R8789_15605 [WPB90527.1]
GH13
  R8789_41325 [WPB95094.1]
  R8789_33395 [WPB93678.1]
  R8789_33370 [WPB93673.1]
  R8789_17045 [WPB90785.1]
  R8789_17050 (TreS) [WPB90786.1]
  R8789_14040 (TreY) [WPB90243.1]
GH15
  R8789_42675 [WPB95334.1]
  R8789_35510 [WPB94066.1]
  R8789_35155 [WPB94005.1]
GH16
  R8789_38815 [WPB94647.1]
  R8789_10050 [WPB89566.1]
GH18
  R8789_29660 [WPB93042.1]
  R8789_37850 [WPB94475.1]
  R8789_39010 [WPB94682.1]
  R8789_10140 [WPB89580.1]
  R8789_19070 [WPB91151.1]
  R8789_19320 [WPB91198.1]
  R8789_17090 [WPB90793.1]
GH19
  R8789_11230 [WPB89775.1]
GH20
  R8789_27460 [WPB92650.1]
  R8789_29890 [WPB93081.1]
  R8789_28830 [WPB92896.1]
GH23
  R8789_32425 [WPB93510.1]
  R8789_22745 [WPB91821.1]
GH25
  R8789_17780 [WPB90921.1]
  R8789_16840 [WPB90749.1]
  R8789_06225 [WPB88874.1]
GH27+CBM35
  R8789_04645 [WPB88573.1]
GH27+CBM51
  R8789_39975 [WPB94853.1]
GH29
  R8789_30680 [WPB93207.1]
GH30
  R8789_20700 [WPB91443.1]
GH31
  R8789_40585 [WPB94963.1]
  R8789_28695 (YicI) [WPB92871.1]
GH33
  R8789_33200 [WPB93641.1]
  R8789_07930 [WPB89189.1]
  R8789_12545 [WPB89988.1]
GH35
  R8789_35850 [WPB94128.1]
GH36
  R8789_09225 [WPB89418.1]
  R8789_14400 [WPB90304.1]
  R8789_04655 [WPB88575.1]
GH38
  R8789_38890 [WPB94662.1]
  R8789_13740 [WPB90194.1]
GH39
  R8789_35900 [WPB94134.1]
GH43
  R8789_44690 [WPB95708.1]
  R8789_01700 [WPB88042.1]
  R8789_09515 [WPB89468.1]
GH46
  R8789_11215 [WPB89772.1]
GH51
  R8789_32005 [WPB93435.1]
GH55
  R8789_38910 [WPB94665.1]
  R8789_06795 [WPB88982.1]
GH63
  R8789_31460 [WPB93342.1]
GH64
  R8789_38775 [WPB94639.1]
  R8789_35500 [WPB94064.1]
  R8789_41995 [WPB95210.1]
GH65
  R8789_07575 [WPB89125.1]
  R8789_04870 [WPB88617.1]
  R8789_11810 [WPB89870.1]
GH67
  R8789_44695 [WPB95709.1]
  R8789_04150 (fragment) [WPB88482.1]
GH74
  R8789_11050 [WPB96138.1]
GH75
  R8789_06820 [WPB88987.1]
GH76
  R8789_42000 [WPB95211.1]
  R8789_09510 [WPB89467.1]
GH77
  R8789_30675 (MalQ) [WPB93206.1]
GH78
  R8789_44275 [WPB95630.1]
  R8789_03285 [WPB88321.1]
GH84
  R8789_42455 [WPB95293.1]
GH84+CBM32
  R8789_30665 [WPB96379.1]
GH87+CBM32
  R8789_41320 [WPB95093.1]
GH88
  R8789_38900 (fragment) [WPB94663.1]
GH89+CBM108
  R8789_33410 [WPB93681.1]
GH92
  R8789_42655 [WPB95330.1]
  R8789_14340 [WPB90294.1]
  R8789_07310 [WPB89080.1]
GH93
  R8789_43050 [WPB95403.1]
GH95
  R8789_04640 [WPB88572.1]
  R8789_07180 [WPB89055.1]
GH97
  R8789_37825 [WPB94471.1]
GH105
  R8789_07280 [WPB89075.1]
GH106
  R8789_44805 [WPB95730.1]
GH113
  R8789_42445 [WPB95291.1]
GH114
  R8789_34245 [WPB93838.1]
  R8789_09545 [WPB89473.1]
GH127
  R8789_04955 [WPB88633.1]
GH128
  R8789_41785 [WPB95174.1]
GH130
  R8789_02170 [WPB88125.1]
GH154
  R8789_38880 [WPB94660.1]
  R8789_07835 [WPB89173.1]
GH158+CBM32
  R8789_06785 [WPB88980.1]
GH172
  R8789_03110 [WPB88292.1]
GH176
  R8789_01675 [WPB88037.1]
  R8789_03320 [WPB88328.1]
GH178
  R8789_32665 [WPB93551.1]
GH184
  R8789_18615 [WPB91069.1]
GHnc
  R8789_34470 [WPB93881.1]
  R8789_35355 [WPB94042.1]
  R8789_41780 [WPB95173.1]
  R8789_04690 (fragment) [WPB88582.1]
  R8789_19945 [WPB91309.1]
  R8789_19225 [WPB91180.1]
  R8789_18420 [WPB91032.1]
GHnc+CBM50
  R8789_27995 [WPB92744.1]
  R8789_27990 [WPB92743.1]
  R8789_05940 [WPB88818.1]
  R8789_05590 [WPB88754.1]
GT1
  R8789_41080 [WPB95051.1]
  R8789_29580 [WPB93030.1]
  R8789_45405 [WPB95821.1]
  R8789_42320 [WPB95268.1]
  R8789_16435 [WPB90675.1]
  R8789_14525 [WPB90328.1]
  R8789_26265 [WPB92440.1]
  R8789_04275 [WPB88506.1]
GT2
  R8789_42435 [WPB95289.1]
  R8789_27605 [WPB92678.1]
  R8789_29045 [WPB92937.1]
  R8789_10110 [WPB96128.1]
  R8789_40160 [WPB94883.1]
  R8789_35925 [WPB94136.1]
  R8789_28530 [WPB92843.1]
  R8789_28520 [WPB92841.1]
  R8789_41030 [WPB95043.1]
  R8789_28555 [WPB92847.1]
  R8789_36215 [WPB94189.1]
  R8789_27515 [WPB92661.1]
  R8789_28525 [WPB92842.1]
  R8789_28300 [WPB92801.1]
  R8789_18905 (fragment) [WPB91121.1]
  R8789_02340 [WPB88152.1]
  R8789_25055 [WPB92221.1]
  R8789_14130 [WPB90260.1]
  R8789_20380 [WPB91384.1]
  R8789_26370 [WPB92460.1]
  R8789_13285 (MftF) [WPB90121.1]
  R8789_06240 [WPB88877.1]
  R8789_17170 [WPB90807.1]
  R8789_25895 [WPB92370.1]
GT4
  R8789_36220 [WPB94190.1]
  R8789_32795 [WPB93570.1]
  R8789_38580 [WPB94609.1]
  R8789_40385 [WPB94926.1]
  R8789_33775 [WPB93750.1]
  R8789_35495 [WPB94063.1]
  R8789_36280 [WPB94200.1]
  R8789_44610 [WPB95692.1]
  R8789_40390 [WPB94927.1]
  R8789_32655 [WPB93549.1]
  R8789_35595 [WPB94081.1]
  R8789_07240 [WPB89067.1]
  R8789_26320 (MshA) [WPB92450.1]
  R8789_18435 [WPB91035.1]
  R8789_10640 [WPB89676.1]
  R8789_21295 [WPB91558.1]
GT20
  R8789_26590 [WPB92497.1]
GT28
  R8789_43110 [WPB95415.1]
  R8789_34035 (MurG) [WPB93798.1]
GT35
  R8789_17020 (GlgP) [WPB90781.1]
GT39
  R8789_19965 [WPB91313.1]
GT51
  R8789_14170 [WPB96182.1]
  R8789_29110 [WPB92946.1]
  R8789_19125 [WPB91161.1]
  R8789_24475 [WPB92118.1]
  R8789_06875 [WPB88998.1]
  R8789_25515 [WPB92302.1]
GT81
  R8789_26595 [WPB92498.1]
GT87
  R8789_32560 [WPB93534.1]
  R8789_43280 [WPB95446.1]
  R8789_20780 [WPB91459.1]
GT119
  R8789_34030 (FtsW) [WPB93797.1]
  R8789_30910 (RodA) [WPB96383.1]
  R8789_24235 [WPB92074.1]
GT121
  R8789_05105 [WPB88662.1]
GTnc
  R8789_35915 [WPB96454.1]
  R8789_32985 [WPB96411.1]
  R8789_11360 [WPB96143.1]
  R8789_28360 [WPB92813.1]
PL1
  R8789_32010 [WPB93436.1]
PL3
  R8789_17030 [WPB90782.1]
PL7
  R8789_39170 [WPB94712.1]
  R8789_31935 [WPB93422.1]
PL8
  R8789_41955 [WPB95203.1]
  R8789_02165 [WPB88124.1]
PL9
  R8789_34940 [WPB93965.1]
PL10
  R8789_36355 [WPB94215.1]
PL11
  R8789_17025 [WPB96212.1]
PL26
  R8789_10705 (fragment) [WPB89687.1]
PL31
  R8789_34515 (fragment) [WPB93890.1]
PL38
  R8789_10240 [WPB89599.1]
PL42
  R8789_09955 [WPB89550.1]
PLnc
  R8789_26330 [WPB92452.1]
CE3
  R8789_42220 [WPB95251.1]
CE3+CBM35
  R8789_01695 [WPB88041.1]
CE4
  R8789_34935 [WPB96436.1]
  R8789_43125 [WPB95418.1]
  R8789_28850 [WPB92900.1]
  R8789_09835 [WPB89529.1]
CE4+GT2
  R8789_19080 [WPB96237.1]
CE7
  R8789_38060 [WPB94512.1]
CE9
  R8789_02775 (fragment) [WPB88231.1]
  R8789_26565 (NagA) [WPB92494.1]
CE14
  R8789_01905 [WPB88081.1]
  R8789_19470 (McA) [WPB91224.1]
  R8789_18675 (MshB) [WPB91078.1]
CE15
  R8789_04315 (fragment) [WPB88514.1]
AA10
  R8789_37445 [WPB96470.1]
  R8789_39525 [WPB94776.1]
  R8789_35770 [WPB94113.1]
  R8789_42765 [WPB95350.1]
  R8789_29265 [WPB92972.1]
  R8789_17675 [WPB90900.1]
AA10+CBM2
  R8789_14045 [WPB90244.1]
CBM2
  R8789_23765 [WPB91988.1]
CBM2+GH48
  R8789_29745 [WPB93056.1]
CBM6
  R8789_12440 [WPB89968.1]
  R8789_15620 (fragment) [WPB90528.1]
CBM16+GH18
  R8789_19315 [WPB91197.1]
CBM32+CBM32
  R8789_38065 [WPB94513.1]
CBM32+CBM32+GH16
  R8789_06750 [WPB88973.1]
CBM32+CBM32+GH87
  R8789_38325 [WPB94561.1]
CBM35
  R8789_04330 [WPB88517.1]
  R8789_26555 [WPB92492.1]
CBM48+GH13
  R8789_16875 (GlgX) [WPB96208.1]
  R8789_17060 (GlgB) [WPB96213.1]
  R8789_33400 (PulA) [WPB93679.1]
  R8789_14035 (GlgX) [WPB90242.1]
  R8789_14055 (TreZ) [WPB90246.1]
CBM50
  R8789_07445 [WPB89101.1]
CBM51
  R8789_07785 [WPB89163.1]
CBM67+GH78
  R8789_09985 [WPB89555.1]
CBMnc
  R8789_42465 [WPB95295.1]
CBMnc+GH92
  R8789_14330 [WPB90293.1]

Name of this entry: Streptomyces malaysiensis NA3722.